Amino acids and related molecules in Streptomyces xiamenensis 318
Subsystem of EMBL GEMs Streptomyces xiamenensis 318, a genome-scale metabolic model of Streptomyces xiamenensis 318. It holds 9 reactions and 8 genes.
The model file names no subsystems; reactions are grouped by the subsystem or pathway that their identifiers have in BiGG, VMH, KEGG or MetaCyc, so a group may be only a fragment of its pathway.

- N2-Acetyl-L-ornithine + H2O -> Acetate + L Ornithine in the cytosol. Acetylornithine deacetylase (EC 3.5.1.14, 3.5.1.16), encoded by WP_030730924.1.
- 2-Oxoglutarate + L Ornithine -> L-Glutamate + L-Glutamate 5-semialdehyde in the cytosol. Ornithine transaminase (EC 2.6.1.13), encoded by rocD.
- L-Glutamate + 3-(Imidazol-4-yl)-2-oxopropyl phosphate -> 2-Oxoglutarate + H+ + L-Histidinol phosphate in the cytosol. Histidinol phosphate transaminase (EC 2.6.1.9), encoded by SXIM_RS08090.
- D-Alanyl-D-alanine + H2O -> 2 D-Alanine in the extracellular space. D alanyl aminopeptidase (EC 3.4.13.22), encoded by SXIM_RS17025.
- (R)-2,3-Dihydroxy-3-methylpentanoate -> H2O + R 2 Oxo 3 methylpentanoate in the cytosol. Dihydroxy acid dehydratase  2 3 dihydroxy 3 methylpentanoate, encoded by araD.
- H2O + L-Isoleucine + NAD+ <-> H+ + NADH + Ammonium + R 2 Oxo 3 methylpentanoate in the cytosol. Isoleucine dehydrogenase (EC 1.4.1.20, 1.4.1.9), encoded by SXIM_RS14620.
- Reduced glutathione + H2O <-> Cys-Gly + L-Glutamate in the extracellular space. Gamma glutamyltransferase (EC 3.4.19, 3.4.19.13), encoded by SXIM_RS23450.
- H2O + 4-Imidazolone-5-propanoate -> N-Formimidoyl-L-glutamate in the cytosol. Imidazolonepropionase (EC 3.5.2, 3.5.2.7), encoded by hutI.
- L-Cysteate -> CO2 + Taurine in the cytosol. Sulfinoalanine decarboxylase (EC 4.1.1.15, 4.1.1.29), no gene assigned.

Genes: WP_030730924.1, SXIM_RS17025, araD, SXIM_RS23450, SXIM_RS08090, SXIM_RS14620, hutI, rocD